Sphingolipid metabolism - Xanthomonas euvesicatoria pv. citrumelo F1
KEGG pathway xax00600
Organism: Xanthomonas euvesicatoria pv. citrumelo F1 (Prokaryotes > Bacteria > other Gammaproteobacteria > Xanthomonas)
Projected from a reference pathway through KEGG orthologs, so not all of it need apply to this organism.
Class: Metabolism > Lipid metabolism

Reactions:
  Glucosylceramide => N-Acylsphingosine. Glucosylceramide + H2O <=> D-Glucose + N-Acylsphingosine (R01498, EC 3.2.1.45). Catalysed by glucosylceramidase: XACM_1146.
  Lactosylceramide => Glucosylceramide. Lactosylceramide + H2O <=> Glucosylceramide + D-Galactose (R03355, EC 3.2.1.23). Catalysed by beta-galactosidase: XACM_1291, XACM_4123.
  Gangliotriaosylceramide-II3 sulfate => Lactosylceramide sulfate. Gangliotriaosylceramide-II3 sulfate + H2O <=> Lactosylceramide sulfate + N-Acetyl-D-galactosamine (R12963, EC 3.2.1.52). Catalysed by hexosaminidase: nahA (XACM_2995).
  Globoside => alpha-D-Galactosyl-(1->4)-beta-D-galactosyl-(1->4)-beta-D-glucosyl-(1<->1)-ceramide. alpha-D-Galactosyl-(1->4)-beta-D-galactosyl-(1->4)-beta-D-glucosyl-(1<->1)-ceramide + N-Acetyl-D-galactosamine <=> Globoside + H2O (R04184, EC 3.2.1.52). Catalysed by hexosaminidase: nahA.
  N-Acetyl-D-galactosaminyl-(N-acetylneuraminyl)-D-galactosyl-D-glucosylceramide => GM3. N-Acetyl-D-galactosaminyl-(N-acetylneuraminyl)-D-galactosyl-D-glucosylceramide + H2O <=> GM3 + N-Acetyl-D-galactosamine (R04586, EC 3.2.1.52). Catalysed by hexosaminidase: nahA.
  GA2 => Lactosylceramide. GA2 + H2O <=> Lactosylceramide + N-Acetyl-D-galactosamine (R03492, EC 3.2.1.52). Catalysed by hexosaminidase: nahA.
  D-Glucosylsphingosine => Sphingosine. D-Glucosylsphingosine + H2O <=> D-Glucose + Sphingosine (R13178, EC 3.2.1.45). Catalysed by glucosylceramidase: XACM_1146.
